Secondary metabolism

Organism: Setaria viridis
Source: Plant Reactome R-SVI-2744344; GO: secondary metabolite biosynthetic process (GO:0044550)

Inferred computationally, by protein orthology, from the curated rice pathway; names of forms and residue numbers follow that pathway's proteins.

Part of: Metabolism and regulation
Child pathways:
- 13-LOX and 13-HPL pathway
- Anthocyanin biosynthesis (delphinidin 3-O-glucoside)
- Anthocyanin biosynthesis (pelargonidin 3-O-glucoside, cyanidin 3-O-glucoside)
- Carotenoid biosynthesis
- Coumarin biosynthesis (via 2-coumarate)
- Divinyl ether biosynthesis II (13-LOX)
- Ent-kaurene biosynthesis
- Flavonoid biosynthesis
- Galactosylcyclitol biosynthesis
- Geranylgeranyldiphosphate biosynthesis II (plastidic)
- Hydroxycinnamic acid serotonin amides biosynthesis
- Kievitone biosynthesis
- Lactucaxanthin biosynthesis
- Leucodelphinidin biosynthesis
- Leucopelargonidin and leucocyanidin biosynthesis
- Linear furanocoumarin biosynthesis
- Lycopene catabolism
- Maackiain biosynthesis
- Medicarpin biosynthesis
- Mevalonate pathway
- Momilactone biosynthesis
- Monoterpene biosynthesis
- Myo-inositol biosynthesis
- Oleoresin monoterpene volatiles biosynthesis
- Oryzalide A biosynthesis
- Phaseic acid biosynthesis
- Phenylpropanoid biosynthesis, initial reactions
- Phenylpropanoid biosynthesis
- Phytic acid biosynthesis
- Phytocassane biosynthesis
- Phytyl-PP biosynthesis
- Pinobanksin biosynthesis
- Polyisoprenoid biosynthesis
- Resveratrol biosynthesis
- Salicylate biosynthesis
- Secologanin and strictosidine biosynthesis
- Sterol biosynthesis
- Suberin biosynthesis
- Tricin biosynthesis
- UDP-N-acetylgalactosamine biosynthesis
- Wighteone and luteone biosynthesis

Genes (sub-pathways included) (159): LOC117833299, LOC117833603, LOC117833725, LOC117834046, LOC117834664, LOC117834741, LOC117835084, LOC117835112, LOC117835703, LOC117835716, LOC117835796, LOC117835850, LOC117836012, LOC117836191, LOC117836217, LOC117836517, LOC117836546, LOC117836600, LOC117836868, LOC117836870, LOC117836871, LOC117836977, LOC117836991, LOC117837121, LOC117837139, LOC117837168, LOC117837921, LOC117838000, LOC117838040, LOC117838700, LOC117839117, LOC117839302, LOC117839479, LOC117839607, LOC117839800, LOC117839863, LOC117840394, LOC117840449, LOC117840528, LOC117840594, LOC117840955, LOC117840988, LOC117841016, LOC117841594, LOC117841606, LOC117841674, LOC117841995, LOC117842277, LOC117842291, LOC117842511, LOC117842728, LOC117842752, LOC117842964, LOC117843050, LOC117843309, LOC117843482, LOC117843813, LOC117843910, LOC117844140, LOC117844885, LOC117845200, LOC117845345, LOC117845435, LOC117845938, LOC117845966, LOC117846046, LOC117846466, LOC117846878, LOC117847118, LOC117847614, LOC117847667, LOC117847809, LOC117848012, LOC117848120, LOC117848910, LOC117848941, LOC117849885, LOC117849918, LOC117850090, LOC117850656, LOC117850699, LOC117850809, LOC117850986, LOC117851960, LOC117852513, LOC117852649, LOC117852715, LOC117854092, LOC117854710, LOC117854959, LOC117855199, LOC117856038, LOC117856749, LOC117856765, LOC117856817, LOC117856842, LOC117857065, LOC117857084, LOC117857515, LOC117857554, LOC117857844, LOC117858102, LOC117858380, LOC117858521, LOC117858522, LOC117858549, LOC117858705, LOC117858896, LOC117859175, LOC117859793, LOC117859811, LOC117860031, LOC117860074, LOC117860109, LOC117860148, LOC117860289, LOC117860436, LOC117860566, LOC117860597, LOC117860868, LOC117860950, LOC117860997, LOC117861038, LOC117861177, LOC117861549, LOC117862256, LOC117862857, LOC117862860, LOC117862861, LOC117862866, LOC117862883, LOC117862884, LOC117862938, LOC117863212, LOC117863401, LOC117863445, LOC117863454, LOC117863898, LOC117864176, LOC117864498, LOC117864833, LOC117864996, LOC117865862, LOC117866312, LOC117866511, LOC117866574, LOC117866707, LOC140222349, SEVIR_1G235700v2, SEVIR_2G263800v2, SEVIR_3G316600v2, SEVIR_3G413500v2, SEVIR_5G069600v2, SEVIR_7G121700v2, SEVIR_7G124900v2, SEVIR_7G164200v2, SEVIR_9G197000v2, SEVIR_9G241100v2, SEVIR_9G568200v2